Pathway: Benzoate degradation - Paenarthrobacter sp. GOM3
KEGG pathway pago00362
Organism: Paenarthrobacter sp. GOM3 (Prokaryotes > Bacteria > Actinomycetota > Paenarthrobacter)
Genes are placed on KEGG's reference pathway by orthology. The organism may not use every step.
Class: Metabolism > Xenobiotics biodegradation and metabolism

Catechol ortho-cleavage, catechol => 3-oxoadipate (module M00568, partly present)
1) Catechol => cis,cis-Muconate. Catechol + Oxygen <=> cis,cis-Muconate (R00817, EC 1.13.11.1). Catalysed by catechol 1,2-dioxygenase: catA (IRJ34_09805).
2) cis,cis-Muconate <=> (S)-5-Oxo-2,5-dihydrofuran-2-acetate. Reaction R06989. No gene is listed for this step.
3) (S)-5-Oxo-2,5-dihydrofuran-2-acetate <=> 2-Oxo-2,3-dihydrofuran-5-acetate (R06990, EC 5.3.3.4). Catalysed by muconolactone D-isomerase: catC (IRJ34_09835).
4) 2-Oxo-2,3-dihydrofuran-5-acetate => 3-Oxoadipate. 2-Oxo-2,3-dihydrofuran-5-acetate + H2O <=> 3-Oxoadipate (R02991, EC 3.1.1.24). Catalysed by 3-oxoadipate enol-lactonase: IRJ34_20000.

Further reactions
Cyclohexane-1-carboxylate => trans-4-Hydroxycyclohexanecarboxylate. Cyclohexane-1-carboxylate + 2 Reduced ferredoxin + Oxygen + 2 H+ <=> trans-4-Hydroxycyclohexanecarboxylate + 2 Oxidized ferredoxin + H2O (R13327, EC 1.14.15.40). Catalysed by 3-phenylpropionate/trans-cinnamate dioxygenase ferredoxin reductase component: IRJ34_13600, IRJ34_18735; ferredoxin, 2Fe-2S: IRJ34_18730; cyclohexane-1-carboxylate 4-trans-hydroxylase: IRJ34_18740.
4-Oxocyclohexanecarboxylate => 4-Oxocyclohex-2-ene-1-carboxylate. 4-Oxocyclohexanecarboxylate + Oxygen <=> 4-Oxocyclohex-2-ene-1-carboxylate + Hydrogen peroxide (R13285, EC 1.17.3.5). Catalysed by 4-oxocyclohexanecarboxylate 2-dehydrogenase: IRJ34_10355.
Catechol => 2-Hydroxymuconate semialdehyde. Catechol + Oxygen <=> 2-Hydroxymuconate semialdehyde (R00816, EC 1.13.11.2). Catalysed by catechol 2,3-dioxygenase: IRJ34_12330.
3-Oxoadipyl-CoA => Succinyl-CoA + Acetyl-CoA. Succinyl-CoA + Acetyl-CoA <=> CoA + 3-Oxoadipyl-CoA (R00829, EC 2.3.1.16). Catalysed by acetyl-CoA acyltransferase: IRJ34_08995.
3,4-Dihydroxybenzoate => 3-Carboxy-cis,cis-muconate. 3,4-Dihydroxybenzoate + Oxygen <=> 3-Carboxy-cis,cis-muconate (R01631, EC 1.13.11.3). Catalysed by protocatechuate 3,4-dioxygenase, alpha subunit: pcaG (IRJ34_20010); protocatechuate 3,4-dioxygenase, beta subunit: pcaH (IRJ34_20015).
3-Carboxy-cis,cis-muconate => 2-Carboxy-2,5-dihydro-5-oxofuran-2-acetate. 2-Carboxy-2,5-dihydro-5-oxofuran-2-acetate <=> 3-Carboxy-cis,cis-muconate (R03307, EC 5.5.1.2). Catalysed by 3-carboxy-cis,cis-muconate cycloisomerase: IRJ34_20005.
2-Carboxy-2,5-dihydro-5-oxofuran-2-acetate <=> 2-Oxo-2,3-dihydrofuran-5-acetate. 2-Carboxy-2,5-dihydro-5-oxofuran-2-acetate <=> 2-Oxo-2,3-dihydrofuran-5-acetate + CO2 (R03470, EC 4.1.1.44). Catalysed by 4-carboxymuconolactone decarboxylase: IRJ34_09960, pcaC (IRJ34_19995).
4-Hydroxybenzoate <=> 3,4-Dihydroxybenzoate. 4-Hydroxybenzoate + Oxygen + NADPH + H+ <=> 3,4-Dihydroxybenzoate + NADP+ + H2O (R01298, EC 1.14.13.2). Catalysed by p-hydroxybenzoate 3-monooxygenase: IRJ34_19665.
3-Oxopimeloyl-CoA => Glutaryl-CoA. 3-Oxopimeloyl-CoA + CoA <=> Glutaryl-CoA + Acetyl-CoA (R05586, EC 2.3.1.16). Catalysed by acetyl-CoA acyltransferase: IRJ34_08995.
Glutaryl-CoA => Crotonoyl-CoA. Glutaryl-CoA + Electron-transferring flavoprotein <=> Crotonoyl-CoA + Reduced electron-transferring flavoprotein + CO2 (R02488, EC 1.3.8.6). Catalysed by glutaryl-CoA dehydrogenase: IRJ34_02210, IRJ34_03410, IRJ34_04400, IRJ34_07515, IRJ34_15160.
Crotonoyl-CoA => (S)-3-Hydroxybutanoyl-CoA. (S)-3-Hydroxybutanoyl-CoA <=> Crotonoyl-CoA + H2O (R03026, EC 4.2.1.17). Catalysed by enoyl-CoA hydratase: IRJ34_02185.
(S)-3-Hydroxybutanoyl-CoA => Acetoacetyl-CoA. (S)-3-Hydroxybutanoyl-CoA + NADP+ <=> Acetoacetyl-CoA + NADPH + H+ (R01976, EC 1.1.1.157). Catalysed by 3-hydroxybutyryl-CoA dehydrogenase: IRJ34_05315, IRJ34_16015.
Acetoacetyl-CoA => Acetyl-CoA. 2 Acetyl-CoA <=> CoA + Acetoacetyl-CoA (R00238, EC 2.3.1.16, 2.3.1.9). Catalysed by acetyl-CoA C-acetyltransferase: IRJ34_01975, IRJ34_06190, IRJ34_10670, IRJ34_10815, IRJ34_14825; acetyl-CoA acyltransferase: IRJ34_08995.
3-Hydroxybenzoate => 2,5-Dihydroxybenzoate. 3-Hydroxybenzoate + Oxygen + NADH + H+ <=> 2,5-Dihydroxybenzoate + NAD+ + H2O (R02589, EC 1.14.13.24). Catalysed by 3-hydroxybenzoate 6-monooxygenase: IRJ34_01535.
3-Sulfocatechol => 2-Hydroxymuconate. 3-Sulfocatechol + Oxygen + H2O <=> 2-Hydroxymuconate + Sulfite (R07795, EC 1.13.11.2). Catalysed by catechol 2,3-dioxygenase: IRJ34_12330.
Benzoate => (1R,6S)-1,6-Dihydroxycyclohexa-2,4-diene-1-carboxylate. Benzoate + NADH + H+ + Oxygen <=> (1R,6S)-1,6-Dihydroxycyclohexa-2,4-diene-1-carboxylate + NAD+ (R05621, EC 1.14.12.10). Catalysed by benzoate/toluate 1,2-dioxygenase subunit alpha: benA (IRJ34_09810); benzoate/toluate 1,2-dioxygenase subunit beta: benB (IRJ34_09815); benzoate/toluate 1,2-dioxygenase reductase component: benC (IRJ34_09820).
(1R,6S)-1,6-Dihydroxycyclohexa-2,4-diene-1-carboxylate => Catechol. (1R,6S)-1,6-Dihydroxycyclohexa-2,4-diene-1-carboxylate + NAD+ <=> Catechol + NADH + CO2 + H+ (R00813, EC 1.3.1.25). Catalysed by dihydroxycyclohexadiene carboxylate dehydrogenase: IRJ34_09825.
Benzoate => (1R,6S)-1,6-Dihydroxycyclohexa-2,4-diene-1-carboxylate. Benzoate + NADPH + H+ + Oxygen <=> (1R,6S)-1,6-Dihydroxycyclohexa-2,4-diene-1-carboxylate + NADP+ (R05622, EC 1.14.12.10). Catalysed by benzoate/toluate 1,2-dioxygenase subunit alpha: benA; benzoate/toluate 1,2-dioxygenase subunit beta: benB; benzoate/toluate 1,2-dioxygenase reductase component: benC.

Other genes on the map
IRJ34_19985: 3-oxoacid CoA-transferase subunit
IRJ34_19980: 3-oxoacid CoA-transferase subunit

Modules complete in this genome
Benzoate degradation, benzoate => catechol / methylbenzoate => methylcatechol (M00551)
